Clusters of the STRING functional association network
Organism: Candida tropicalis MYA-3404

Branched-chain amino acid biosynthetic process, and Aromatic amino acid family biosynthetic process: CTRG_00103, CTRG_00122, CTRG_00181, CTRG_00182, CTRG_00228, CTRG_00791, CTRG_00931, CTRG_01045, CTRG_02008, CTRG_01216, CTRG_01378, CTRG_01385, CTRG_01490, CTRG_01575, CTRG_01626, CTRG_02650, CTRG_02233, CTRG_02411, CTRG_02425, CTRG_03500, CTRG_03957, CTRG_04034, CTRG_03852, CTRG_03863, CTRG_04286, CTRG_04291, CTRG_04629, CTRG_04680, CTRG_04924, CTRG_05126, CTRG_05282, CTRG_05518, CTRG_06138, CTRG_06147, CTRG_06204, CTRG_06234
Valine, leucine and isoleucine biosynthesis, and Threonine biosynthetic process: CTRG_00181, CTRG_01045, CTRG_02008, CTRG_01216, CTRG_01385, CTRG_01490, CTRG_01575, CTRG_02233, CTRG_02411, CTRG_03863, CTRG_04291, CTRG_04629, CTRG_04924, CTRG_05282, CTRG_05518, CTRG_06147, CTRG_06204
Valine, leucine and isoleucine biosynthesis: CTRG_00181, CTRG_01045, CTRG_02008, CTRG_01216, CTRG_01490, CTRG_01575, CTRG_02233, CTRG_02411, CTRG_04291, CTRG_04924, CTRG_06147, CTRG_06204
Isoleucine metabolic process: CTRG_00181, CTRG_01216, CTRG_01490, CTRG_02233, CTRG_02411
2-isopropylmalate synthase, and L-valine transaminase activity: CTRG_02008, CTRG_01575, CTRG_04291, CTRG_06147, CTRG_06204
Threonine biosynthetic process: CTRG_01385, CTRG_03863, CTRG_04629, CTRG_05282, CTRG_05518
Histidine metabolic process, and Aromatic amino acid family biosynthetic process: CTRG_00103, CTRG_00122, CTRG_00228, CTRG_00931, CTRG_01378, CTRG_01626, CTRG_02650, CTRG_02425, CTRG_03500, CTRG_03957, CTRG_04034, CTRG_03852, CTRG_04286, CTRG_04680, CTRG_05126, CTRG_06138, CTRG_06234
Histidine metabolic process: CTRG_00103, CTRG_00122, CTRG_01626, CTRG_03852, CTRG_06234
Aromatic amino acid family biosynthetic process: CTRG_00228, CTRG_00931, CTRG_02650, CTRG_02425, CTRG_03500, CTRG_03957, CTRG_04034, CTRG_04286
Lysine biosynthesis: CTRG_00642, CTRG_00945, CTRG_01594, CTRG_03911, CTRG_04686
Glutamine family amino acid metabolic process: CTRG_00013, CTRG_00032, CTRG_00127, CTRG_00199, CTRG_00280, CTRG_00287, CTRG_00556, CTRG_00953, CTRG_01005, CTRG_01919, CTRG_01673, CTRG_02210, CTRG_03135, CTRG_03229, CTRG_03432, CTRG_03472, CTRG_03478, CTRG_04035, CTRG_04212, CTRG_04234, CTRG_04530, CTRG_05048, CTRG_05176, CTRG_05401, CTRG_05627, CTRG_05787, CTRG_05830, CTRG_06001, CTRG_06030, CTRG_06088
Glutamine family amino acid biosynthetic process, and Proline metabolism: CTRG_00013, CTRG_00127, CTRG_00199, CTRG_00280, CTRG_00287, CTRG_00953, CTRG_01005, CTRG_02210, CTRG_03135, CTRG_03229, CTRG_03432, CTRG_04530, CTRG_05048, CTRG_05176, CTRG_05401, CTRG_05627, CTRG_05787, CTRG_06001, CTRG_06030, CTRG_06088
Arginine biosynthetic process: CTRG_00199, CTRG_00953, CTRG_01005, CTRG_02210, CTRG_03135, CTRG_03432, CTRG_04530, CTRG_05048, CTRG_05176, CTRG_05401
Citrulline metabolic process, and Urea cycle: CTRG_00199, CTRG_00953, CTRG_01005, CTRG_03135, CTRG_05401
Arginine biosynthetic process: CTRG_02210, CTRG_03432, CTRG_04530, CTRG_05048, CTRG_05176
Proline metabolic process: CTRG_00127, CTRG_05627, CTRG_05787, CTRG_06001, CTRG_06088
Glutamate metabolic process, and Asparagine metabolic process: CTRG_00032, CTRG_00556, CTRG_01919, CTRG_01673, CTRG_03472, CTRG_03478, CTRG_04035, CTRG_04212, CTRG_04234, CTRG_05830
Glutamate catabolic process, and Glutamate biosynthetic process: CTRG_00556, CTRG_01673, CTRG_03472, CTRG_03478, CTRG_04035
Citrate cycle (TCA cycle), and NAD-dependent formate dehydrogenase: CTRG_00226, CTRG_00259, CTRG_00488, CTRG_00534, CTRG_00535, CTRG_00547, CTRG_00671, CTRG_00747, CTRG_00909, CTRG_01021, CTRG_01062, CTRG_02024, CTRG_01263, CTRG_01317, CTRG_01484, CTRG_01521, CTRG_01536, CTRG_02668, CTRG_02875, CTRG_02333, CTRG_02387, CTRG_03051, CTRG_03071, CTRG_03072, CTRG_03095, CTRG_03221, CTRG_03286, CTRG_03395, CTRG_03629, CTRG_03658, CTRG_04027, CTRG_03732, CTRG_03795, CTRG_04465, CTRG_04515, CTRG_04772, CTRG_05084, CTRG_05359, CTRG_05589, CTRG_05738, CTRG_05965, CTRG_06134
Citrate cycle (TCA cycle), and NAD-dependent formate dehydrogenase: CTRG_00226, CTRG_00259, CTRG_00534, CTRG_00547, CTRG_00747, CTRG_00909, CTRG_01021, CTRG_01062, CTRG_02024, CTRG_01317, CTRG_01484, CTRG_01521, CTRG_02668, CTRG_02875, CTRG_02333, CTRG_02387, CTRG_03051, CTRG_03286, CTRG_03395, CTRG_05359, CTRG_05589
Citrate cycle (TCA cycle), and Aspartate metabolic process: CTRG_00226, CTRG_00259, CTRG_00747, CTRG_00909, CTRG_01062, CTRG_02024, CTRG_01317, CTRG_01484, CTRG_01521, CTRG_02668, CTRG_02333, CTRG_03051, CTRG_03286, CTRG_03395
Tricarboxylic acid metabolic process: CTRG_00747, CTRG_00909, CTRG_01317, CTRG_01521, CTRG_03051, CTRG_03395
Lactate/malate dehydrogenase, NAD binding domain, and ATP-grasp domain: CTRG_00226, CTRG_00259, CTRG_01062, CTRG_02024, CTRG_01484
Malate metabolic process, and NAD-dependent formate dehydrogenase: CTRG_00547, CTRG_01021, CTRG_02875, CTRG_02387, CTRG_05359, CTRG_05589
Mixed, incl. Aurora kinase-like, and Histone H3-methyl-lysine-4 demethylase activity: CTRG_00126, CTRG_00553, CTRG_01839, CTRG_02814, CTRG_02952
Citrate cycle (TCA cycle), and Regulation of pyruvate dehydrogenase (PDH) complex: CTRG_00488, CTRG_00535, CTRG_00671, CTRG_01263, CTRG_01536, CTRG_03071, CTRG_03072, CTRG_03095, CTRG_03221, CTRG_03629, CTRG_03658, CTRG_04027, CTRG_03732, CTRG_03795, CTRG_04465, CTRG_04515, CTRG_04772, CTRG_05084, CTRG_05738, CTRG_05965, CTRG_06134
Mitochondrial electron transport, succinate to ubiquinone, and CoA-ligase: CTRG_00535, CTRG_00671, CTRG_01263, CTRG_01536, CTRG_03221, CTRG_03629, CTRG_03795, CTRG_04465, CTRG_04515, CTRG_04772, CTRG_06134
Fumarate reductase complex, and CoA-ligase: CTRG_00671, CTRG_01263, CTRG_03795, CTRG_04465, CTRG_06134
Pyruvate dehydrogenase complex, and Oxoglutarate dehydrogenase complex: CTRG_03071, CTRG_03072, CTRG_03658, CTRG_04027, CTRG_03732, CTRG_05084, CTRG_05738
Phenylalanine, tyrosine and tryptophan biosynthesis, and Aromatic amino acid family catabolic process: ARO1, CTRG_00179, CTRG_00680, CTRG_01079, CTRG_01425, DQD1, CTRG_01779, CTRG_03861, CTRG_04527, CTRG_04783
Amino acid catabolic process to alcohol via Ehrlich pathway, and Aspartate biosynthetic process: CTRG_00179, CTRG_00680, CTRG_01079, CTRG_01779, CTRG_03861
Glycine, serine and threonine metabolism, and One-carbon metabolic process: CTRG_00011, CTRG_00196, CTRG_00508, CTRG_00533, CTRG_00881, CTRG_00901, CTRG_02026, CTRG_01106, CTRG_01254, CTRG_01337, CTRG_01591, CTRG_01661, CTRG_01662, CTRG_01663, CTRG_01808, CTRG_01809, CTRG_02573, CTRG_02765, CTRG_02795, CTRG_03112, CTRG_03178, CTRG_03299, CTRG_03338, CTRG_03389, CTRG_03447, CTRG_03628, CTRG_03927, CTRG_04071, CTRG_03872, CTRG_04328, CTRG_04333, CTRG_04578, CTRG_04609, CTRG_04702, CTRG_04865, CTRG_05141, CTRG_05212, CTRG_05258, CTRG_05419, CTRG_05901
Mixed, incl. Glycine metabolic process, and One-carbon metabolic process: CTRG_00011, CTRG_00196, CTRG_00508, CTRG_00533, CTRG_00881, CTRG_00901, CTRG_02026, CTRG_01106, CTRG_01337, CTRG_01591, CTRG_01661, CTRG_01662, CTRG_01663, CTRG_01809, CTRG_02573, CTRG_02765, CTRG_02795, CTRG_03112, CTRG_03178, CTRG_03299, CTRG_03338, CTRG_03447, CTRG_03628, CTRG_03927, CTRG_04071, CTRG_04578, CTRG_04609, CTRG_04865, CTRG_05141, CTRG_05212, CTRG_05258, CTRG_05419
Glycine metabolic process, and One-carbon metabolic process: CTRG_00196, CTRG_00533, CTRG_00881, CTRG_00901, CTRG_02026, CTRG_01337, CTRG_01591, CTRG_01661, CTRG_01662, CTRG_01663, CTRG_02573, CTRG_02765, CTRG_02795, CTRG_03112, CTRG_03178, CTRG_03299, CTRG_03338, CTRG_03447, CTRG_03628, CTRG_03927, CTRG_04578, CTRG_04609, CTRG_04865, CTRG_05141, CTRG_05212, CTRG_05258, CTRG_05419
One-carbon metabolic process, and Threonine aldolase activity: CTRG_00196, CTRG_00533, CTRG_00881, CTRG_02026, CTRG_01591, CTRG_01661, CTRG_02573, CTRG_02795, CTRG_03112, CTRG_03178, CTRG_03299, CTRG_03338, CTRG_03628, CTRG_03927, CTRG_04578, CTRG_04609, CTRG_04865, CTRG_05141, CTRG_05212, CTRG_05258, CTRG_05419
One-carbon metabolic process, and Glycine decarboxylation via glycine cleavage system: CTRG_02026, CTRG_01591, CTRG_01661, CTRG_02573, CTRG_02795, CTRG_03112, CTRG_03178, CTRG_03628, CTRG_03927, CTRG_04865, CTRG_05141, CTRG_05212, CTRG_05419
Tetrahydrofolate interconversion: CTRG_02026, CTRG_02573, CTRG_03112, CTRG_03927, CTRG_05419
Kinetochore, and Gamma-tubulin complex: CTRG_00035, CTRG_00187, CTRG_00628, CTRG_00639, CTRG_00669, CTRG_00830, CTRG_00880, CTRG_00949, CTRG_01267, CTRG_01487, CTRG_01873, CTRG_02743, CTRG_03385, CTRG_03625, CTRG_04030, CTRG_04146, CTRG_04276, CTRG_03860, CTRG_04408, CTRG_04775, CTRG_05118, CTRG_05367, CTRG_05381, CTRG_05571, CTRG_05591, CTRG_05730, CTRG_05908
DASH complex, and NMS complex: CTRG_00035, CTRG_00628, CTRG_00639, CTRG_00830, CTRG_00949, CTRG_01267, CTRG_01487, CTRG_02743, CTRG_03385, CTRG_03625, CTRG_04146, CTRG_04276, CTRG_04408, CTRG_04775, CTRG_05118, CTRG_05381, CTRG_05730
Threonine aldolase activity, and D-amino-acid oxidase: CTRG_00533, CTRG_00881, CTRG_03299, CTRG_03338, CTRG_04578, CTRG_05258
